Organism: Citrus clementina
Source: MapMan bin assignment (PLAZA 5.0)

Genes assigned to this bin (2):
- LOC18049691 (ornithine decarboxylase)
- LOC18044434 (ornithine decarboxylase)

MapMan bin: Polyamine metabolism > putrescine biosynthesis > cytosolic pathway > ornithine decarboxylase
Identifier: 8.1.2.1
Parent bin: Polyamine metabolism > putrescine biosynthesis > cytosolic pathway
